glycolate and glyoxylate degradation I

Organism: Sorghum bicolor
Source: SorghumCyc 1.0.1 (computationally predicted pathway/genome database)

Reaction steps:
1. an acceptor + glycolate => a reduced acceptor + glyoxylate (EC 1.1.99.14; GLYCOLATEDEHYDRO-RXN)
   no enzyme is linked to this step in the database
2. 2 glyoxylate => CO2 + tartronate semialdehyde (EC 4.1.1.47; GLYOCARBOLIG-RXN)
   enzyme: tartronate-semialdehyde synthase, encoded by Sb09g023060.1 (SB09G023060.1), Sb03g005240.1 (SB03G005240.1), Sb03g004100.1 (SB03G004100.1), Sb02g043900.1 (SB02G043900.1), Sb01g038360.1 (SB01G038360.1)
3. tartronate semialdehyde + NAD(P)H + H+ => glycerate + NAD(P)+ (EC 1.1.1.60; TSA-REDUCT-RXN)
   no enzyme is linked to this step in the database
4. glycerate + ATP => 3-phosphoglycerate + ADP (EC 2.7.1.31; GLY3KIN-RXN)
   no enzyme is linked to this step in the database

Genes (5): Sb09g023060.1, Sb03g005240.1, Sb03g004100.1, Sb02g043900.1, Sb01g038360.1

Identifier: GLYCOLATEMET-PWY
Synonyms: glycolate utilization I; glycolate degradation I
Pathway class: Carboxylates
Expected taxonomic range: Proteobacteria
Evidence: computational
